# Lysine degradation - Thiorhodovibrio winogradskyi
KEGG pathway twg00310
Organism: Thiorhodovibrio winogradskyi (Prokaryotes > Bacteria > other Gammaproteobacteria > Thiorhodovibrio)
The steps and any description are KEGG's general ones. This genome's genes are matched to them by orthology.
Class: Metabolism > Amino acid metabolism

Reactions
  5-Aminopentanoate <=> 5-Oxopentanoate. 5-Aminopentanoate + 2-Oxoglutarate <=> 5-Oxopentanoate + L-Glutamate (R02274, EC 2.6.1.48). Catalysed by 4-aminobutyrate aminotransferase / (S)-3-amino-2-methylpropionate transaminase / 5-aminovalerate transaminase: gabT (Thiowin_00893).
  5-Oxopentanoate <=> Glutarate. 5-Oxopentanoate + NAD+ + H2O <=> Glutarate + NADH + H+ (R02401, EC 1.2.1.20). Catalysed by succinate-semialdehyde dehydrogenase / glutarate-semialdehyde dehydrogenase: sad (Thiowin_05055).
  [Dihydrolipoyllysine-residue succinyltransferase] S-glutaryldihydrolipoyllysine => Glutaryl-CoA. Glutaryl-CoA + Enzyme N6-(dihydrolipoyl)lysine <=> CoA + [Dihydrolipoyllysine-residue succinyltransferase] S-glutaryldihydrolipoyllysine (R02571, EC 2.3.1.61). Catalysed by 2-oxoglutarate dehydrogenase E2 component (dihydrolipoamide succinyltransferase): sucB (Thiowin_02828).
  Enzyme N6-(dihydrolipoyl)lysine => Enzyme N6-(lipoyl)lysine. Enzyme N6-(dihydrolipoyl)lysine + NAD+ <=> Enzyme N6-(lipoyl)lysine + NADH + H+ (R07618, EC 1.8.1.4). Catalysed by dihydrolipoyl dehydrogenase: lpdA (Thiowin_02982), merA (Thiowin_03809).
  D-Lysine <=> 6-Amino-2-oxohexanoate. D-Lysine + 2-Oxo acid <=> 6-Amino-2-oxohexanoate + D-Amino acid (R02851, EC 2.6.1.21). Catalysed by D-alanine transaminase: dat (Thiowin_05075).
